A KEGG organism pathway
Organism: Abiotrophia defectiva (Prokaryotes > Bacteria > Bacilli > Abiotrophia)
Genes are placed on KEGG's reference pathway by orthology. The organism may not use every step.
Only part of this genome's gene assignments is listed here.

Reaction sequence 1 (genes listed for only part of it):
Step 1: CO2 + D-Ribulose 1,5-bisphosphate => 3-Phospho-D-glycerate. Reaction R00024.
Step 2: 3-Phospho-D-glycerate => 3-Phospho-D-glyceroyl phosphate. ATP + 3-Phospho-D-glycerate <=> ADP + 3-Phospho-D-glyceroyl phosphate (R01512, EC 2.7.2.3). Catalysed by phosphoglycerate kinase: FOC79_01380.
Step 3: 3-Phospho-D-glyceroyl phosphate => D-Glyceraldehyde 3-phosphate. D-Glyceraldehyde 3-phosphate + Orthophosphate + NAD+ <=> 3-Phospho-D-glyceroyl phosphate + NADH + H+ (R01061, EC 1.2.1.12). Catalysed by glyceraldehyde 3-phosphate dehydrogenase (phosphorylating): gap (FOC79_01385).
Step 4: D-Glyceraldehyde 3-phosphate <=> Glycerone phosphate (R01015, EC 5.3.1.1). Catalysed by triosephosphate isomerase (TIM): FOC79_01375, FOC79_02235.
Step 5: D-Glyceraldehyde 3-phosphate + Glycerone phosphate => D-Fructose 1,6-bisphosphate. Reaction R01068.
Step 6: D-Fructose 1,6-bisphosphate => D-Fructose 6-phosphate. Reaction R00762.
Step 7: D-Fructose 6-phosphate + D-Glyceraldehyde 3-phosphate <=> D-Erythrose 4-phosphate + D-Xylulose 5-phosphate (R01067, EC 2.2.1.1). Catalysed by transketolase: tkt (FOC79_02890).
Step 8: D-Erythrose 4-phosphate + Glycerone phosphate => Sedoheptulose 1,7-bisphosphate. Reaction R01829.
Step 9: From the product of step 7: D-Erythrose 4-phosphate + D-Fructose 6-phosphate => Sedoheptulose 7-phosphate + D-Glyceraldehyde 3-phosphate. Sedoheptulose 7-phosphate + D-Glyceraldehyde 3-phosphate <=> D-Erythrose 4-phosphate + D-Fructose 6-phosphate (R08575, EC 2.2.1.2). Catalysed by transaldolase: FOC79_05790.
Step 10: From the product of step 8: Sedoheptulose 1,7-bisphosphate => Sedoheptulose 7-phosphate. Reaction R01845.
Step 11: Sedoheptulose 7-phosphate + D-Glyceraldehyde 3-phosphate <=> D-Ribose 5-phosphate + D-Xylulose 5-phosphate (R01641, EC 2.2.1.1). Catalysed by transketolase: tkt.
Step 12: D-Ribose 5-phosphate <=> D-Ribulose 5-phosphate (R01056, EC 5.3.1.6). Catalysed by ribose 5-phosphate isomerase A: rpiA (FOC79_01755).
Step 13: From the product of step 11: D-Xylulose 5-phosphate => D-Ribulose 5-phosphate. D-Ribulose 5-phosphate <=> D-Xylulose 5-phosphate (R01529, EC 5.1.3.1). Catalysed by ribulose-phosphate 3-epimerase: FOC79_00345.
Step 14: D-Ribulose 5-phosphate => D-Ribulose 1,5-bisphosphate. Reaction R01523.

Further reactions:
Phosphoenolpyruvate => Oxaloacetate. Orthophosphate + Oxaloacetate <=> H2O + Phosphoenolpyruvate + CO2 (R00345, EC 4.1.1.31). Catalysed by phosphoenolpyruvate carboxylase: ppc (FOC79_08660).

Name of this pathway: Carbon fixation in photosynthetic organisms - Abiotrophia defectiva
KEGG pathway adc00710
Class: Metabolism > Energy metabolism
